EMBL GEMs Conexibacter woesei DSM 14684: Folate Metabolism
Organism: Conexibacter woesei DSM 14684
11 reactions and 8 genes.
The model file names no subsystems; reactions are grouped by the subsystem or pathway that their identifiers have in BiGG, VMH, KEGG or MetaCyc, so a group may be only a fragment of its pathway.

1. Glycolaldehyde dehydrogenase (GCALDD), EC 1.2.1.21
   Glycolaldehyde + H2O + Nicotinamide adenine dinucleotide -> Glycolate + 2 H+ + Nicotinamide adenine dinucleotide - reduced  (cytosol)
   Genes: WP_012936325.1

2. 2-amino-4-hydroxy-6-hydroxymethyldihydropteridine diphosphokinase (HPPK)
   ATP + 2 Amino 4 hydroxy 6 hydroxymethyl 7 8 dihydropteridine -> AMP + H+ + 2 Amino 4 hydroxy 6 hydroxymethyl 7 8 dihydropteridine diphosphate  (cytosol)

3. Dihydropteroate synthase (FOLD3), EC 2.5.1.15
   4-Aminobenzoate + 2 Amino 4 hydroxy 6 hydroxymethyl 7 8 dihydropteridine diphosphate -> Dihydropteroate + Diphosphate  (cytosol)
   Genes: WP_012933152.1

4. Methylenetetrahydrofolate dehydrogenase (NADP) (MTHFD), EC 1.5.1.5
   5,10-Methylenetetrahydrofolate + Nicotinamide adenine dinucleotide phosphate <-> 5,10-Methenyltetrahydrofolate + Nicotinamide adenine dinucleotide phosphate - reduced  (cytosol)
   Genes: WP_012935057.1

5. Methenyltetrahydrofolate cyclohydrolase (MTHFC), EC 3.5.4.9
   H2O + 5,10-Methenyltetrahydrofolate <-> 10-Formyltetrahydrofolate + H+  (cytosol)
   Genes: WP_012935057.1

6. Formyltetrahydrofolate deformylase (FTHFD), EC 3.5.1.10
   10-Formyltetrahydrofolate + H2O -> Formate + H+ + 5,6,7,8-Tetrahydrofolate  (cytosol)
   Genes: WP_012933173.1

7. Tetrahydrofolate aminomethyltransferase (THFAT), EC 2.1.2.10
   H2O + 5,10-Methenyltetrahydrofolate -> 5-Formyltetrahydrofolate + H+  (cytosol)

8. Aminomethyltransferase (FOMETRi), EC 2.1.2.10
   5-Formyltetrahydrofolate + H+ -> H2O + 5,10-Methenyltetrahydrofolate  (cytosol)
   Genes: WP_012935224.1

9. 5-Formyltetrahydrofolate (GLUFT), EC 2.1.2.5
   5-Formyltetrahydrofolate + L-Glutamate + H+ -> 5,6,7,8-Tetrahydrofolate + N-Formyl-L-glutamate  (cytosol)
   Genes: WP_012934481.1

10. Methylenetetrahydrofolate dehydrogenase  NAD (MTHFD2i), EC 1.5.1.15
   5,10-Methylenetetrahydrofolate + Nicotinamide adenine dinucleotide -> 5,10-Methenyltetrahydrofolate + Nicotinamide adenine dinucleotide - reduced  (cytosol)
   Genes: WP_012935057.1

11. 5 10 methylenetetrahydrofolatereductase  NADPH (MTHFR3), EC 1.5.1.20
   2 H+ + 5,10-Methylenetetrahydrofolate + Nicotinamide adenine dinucleotide phosphate - reduced -> 5-Methyltetrahydrofolate + Nicotinamide adenine dinucleotide phosphate  (cytosol)
   Genes: WP_012932565.1 or WP_012935848.1

Genes: WP_012933152.1, WP_012935224.1, WP_012933173.1, WP_012936325.1, WP_012934481.1, WP_012935057.1, WP_012932565.1, WP_012935848.1